Pathway: Folate biosynthesis - Thermosynechococcus vestitus
KEGG pathway tel00790
Organism: Thermosynechococcus vestitus (Prokaryotes > Bacteria > Cyanobacteriota > Thermosynechococcus)
The steps and any description are KEGG's general ones. This genome's genes are matched to them by orthology.
Class: Metabolism > Metabolism of cofactors and vitamins

PreQ1 biosynthesis, GTP => 7-Aminomethyl-7-deazaguanine (module M00988, complete in this genome):
(1) GTP => Formamidopyrimidine nucleoside triphosphate. GTP + H2O <=> Formamidopyrimidine nucleoside triphosphate (R00428, EC 3.5.4.16). Catalysed by GTP cyclohydrolase IA: folE (tll1309).
(2) Formamidopyrimidine nucleoside triphosphate => 2,5-Diaminopyrimidine nucleoside triphosphate. Formamidopyrimidine nucleoside triphosphate + H2O <=> 2,5-Diaminopyrimidine nucleoside triphosphate + Formate (R05046, EC 3.5.4.16). Catalysed by GTP cyclohydrolase IA: folE.
(3) 2,5-Diaminopyrimidine nucleoside triphosphate <=> 2,5-Diamino-6-(5'-triphosphoryl-3',4'-trihydroxy-2'-oxopentyl)-amino-4-oxopyrimidine (R05048, EC 3.5.4.16). Catalysed by GTP cyclohydrolase IA: folE.
(4) 2,5-Diamino-6-(5'-triphosphoryl-3',4'-trihydroxy-2'-oxopentyl)-amino-4-oxopyrimidine => 7,8-Dihydroneopterin 3'-triphosphate. 7,8-Dihydroneopterin 3'-triphosphate + H2O <=> 2,5-Diamino-6-(5'-triphosphoryl-3',4'-trihydroxy-2'-oxopentyl)-amino-4-oxopyrimidine (R04639, EC 3.5.4.16). Catalysed by GTP cyclohydrolase IA: folE.
(5) 7,8-Dihydroneopterin 3'-triphosphate => 6-Carboxy-5,6,7,8-tetrahydropterin. 7,8-Dihydroneopterin 3'-triphosphate + H2O <=> 6-Carboxy-5,6,7,8-tetrahydropterin + Acetaldehyde + Triphosphate (R09959, EC 4.1.2.50). Catalysed by 6-pyruvoyltetrahydropterin/6-carboxytetrahydropterin synthase: tll1095.
(6) 6-Carboxy-5,6,7,8-tetrahydropterin => 7-Carboxy-7-carbaguanine. 6-Carboxy-5,6,7,8-tetrahydropterin <=> 7-Carboxy-7-carbaguanine + Ammonia (R10002, EC 4.3.99.3). Catalysed by 7-carboxy-7-deazaguanine synthase: ORF_ID:tll0895 (tll0895).
(7) 7-Carboxy-7-carbaguanine => 7-Cyano-7-carbaguanine. 2 ATP + Ammonia + 7-Carboxy-7-carbaguanine <=> 2 AMP + 2 Diphosphate + 7-Cyano-7-carbaguanine (R09978, EC 6.3.4.20). Catalysed by 7-cyano-7-deazaguanine synthase: ORF_ID:tlr1732 (tlr1732).
(8) 7-Cyano-7-carbaguanine => 7-Aminomethyl-7-carbaguanine. 7-Aminomethyl-7-carbaguanine + 2 NADP+ <=> 7-Cyano-7-carbaguanine + 2 NADPH + 2 H+ (R07605, EC 1.7.1.13). Catalysed by 7-cyano-7-deazaguanine reductase: ORF_ID:tll0218 (tll0218).

Tetrahydrofolate biosynthesis, GTP => THF (module M00126, partly present):
(1) GTP => Formamidopyrimidine nucleoside triphosphate. Reaction R00428 (folE), as in step 1 of module M00988.
(2) Formamidopyrimidine nucleoside triphosphate => 2,5-Diaminopyrimidine nucleoside triphosphate. Reaction R05046 (folE), as in step 2 of module M00988.
(3) 2,5-Diaminopyrimidine nucleoside triphosphate => 2,5-Diamino-6-(5'-triphosphoryl-3',4'-trihydroxy-2'-oxopentyl)-amino-4-oxopyrimidine. Reaction R05048 (folE), as in step 3 of module M00988.
(4) 2,5-Diamino-6-(5'-triphosphoryl-3',4'-trihydroxy-2'-oxopentyl)-amino-4-oxopyrimidine => 7,8-Dihydroneopterin 3'-triphosphate. Reaction R04639 (folE), as in step 4 of module M00988.
(5) 7,8-Dihydroneopterin 3'-triphosphate => Dihydroneopterin phosphate. Reaction R04638. No gene is listed for this step.
(6) Dihydroneopterin phosphate => 7,8-Dihydroneopterin. Reaction R04621. No gene is listed for this step.
(7) 7,8-Dihydroneopterin => 6-(Hydroxymethyl)-7,8-dihydropterin. 7,8-Dihydroneopterin <=> Glycolaldehyde + 6-(Hydroxymethyl)-7,8-dihydropterin (R03504, EC 4.1.2.25). Catalysed by 7,8-dihydroneopterin aldolase/epimerase/oxygenase: tll0747.
(8) 6-(Hydroxymethyl)-7,8-dihydropterin => 6-Hydroxymethyl-7,8-dihydropterin diphosphate. ATP + 6-(Hydroxymethyl)-7,8-dihydropterin <=> AMP + 6-Hydroxymethyl-7,8-dihydropterin diphosphate (R03503, EC 2.7.6.3). Catalysed by 2-amino-4-hydroxy-6-hydroxymethyldihydropteridine diphosphokinase: folK (tll0178).
(9) From the product of step 7: 6-(Hydroxymethyl)-7,8-dihydropterin => Dihydropteroate. 6-(Hydroxymethyl)-7,8-dihydropterin + 4-Aminobenzoate <=> Dihydropteroate + H2O (R03066, EC 2.5.1.15). Catalysed by dihydropteroate synthase: folP (tlr1522).
(10) From the product of step 8: 6-Hydroxymethyl-7,8-dihydropterin diphosphate => Dihydropteroate. 6-Hydroxymethyl-7,8-dihydropterin diphosphate + 4-Aminobenzoate <=> Diphosphate + Dihydropteroate (R03067, EC 2.5.1.15). Catalysed by dihydropteroate synthase: folP.
(11) Dihydropteroate => Dihydrofolate. ATP + Dihydropteroate + L-Glutamate <=> ADP + Orthophosphate + Dihydrofolate (R02237, EC 6.3.2.12, 6.3.2.17). Catalysed by dihydrofolate synthase / folylpolyglutamate synthase: folC (tlr0190).
(12) Dihydrofolate <=> Tetrahydrofolate. Reaction R00936 or R00939. No gene is listed for this step.

Further reactions:
  GTP => 2,5-Diamino-6-(5-phospho-D-ribosylamino)pyrimidin-4(3H)-one. GTP + 4 H2O <=> Formate + 2,5-Diamino-6-(5-phospho-D-ribosylamino)pyrimidin-4(3H)-one + 2 Orthophosphate (R00425, EC 3.5.4.25). Catalysed by 3,4-dihydroxy 2-butanone 4-phosphate synthase / GTP cyclohydrolase II: ribA (tlr1727).
  7,8-Dihydroneopterin 3'-triphosphate => 6-Pyruvoyltetrahydropterin. 7,8-Dihydroneopterin 3'-triphosphate <=> 6-Pyruvoyltetrahydropterin + Triphosphate (R04286, EC 4.2.3.12). Catalysed by 6-pyruvoyltetrahydropterin/6-carboxytetrahydropterin synthase: tll1095.
  GTP => (8S)-3',8-Cyclo-7,8-dihydroguanosine 5'-triphosphate. GTP + S-Adenosyl-L-methionine + Reduced acceptor <=> (8S)-3',8-Cyclo-7,8-dihydroguanosine 5'-triphosphate + 5'-Deoxyadenosine + L-Methionine + Acceptor (R09394, EC 4.1.99.22). Catalysed by GTP 3',8-cyclase: moaA (tll1363).
  (8S)-3',8-Cyclo-7,8-dihydroguanosine 5'-triphosphate => Precursor Z. (8S)-3',8-Cyclo-7,8-dihydroguanosine 5'-triphosphate + H2O <=> Precursor Z + Diphosphate (R11372, EC 4.6.1.17). Catalysed by cyclic pyranopterin monophosphate synthase: moaC (tll1362).
  7,8-Dihydroneopterin => 7,8-Dihydroxanthopterin. 7,8-Dihydroneopterin + Oxygen <=> 7,8-Dihydroxanthopterin + Formate + Glycolaldehyde (R11037, EC 1.13.11.81). Catalysed by 7,8-dihydroneopterin aldolase/epimerase/oxygenase: tll0747.
  7,8-Dihydroneopterin <=> 7,8-Dihydromonapterin (R11073, EC 5.1.99.8). Catalysed by 7,8-dihydroneopterin aldolase/epimerase/oxygenase: tll0747.
  Tetrahydrofolate <=> THF-L-glutamate. ATP + Tetrahydrofolate + L-Glutamate <=> ADP + Orthophosphate + THF-L-glutamate (R00942, EC 6.3.2.17). Catalysed by dihydrofolate synthase / folylpolyglutamate synthase: folC.
  4a-Hydroxytetrahydrobiopterin => Dihydrobiopterin. 4a-Hydroxytetrahydrobiopterin <=> Dihydrobiopterin + H2O (R04734, EC 4.2.1.96). Catalysed by 4a-hydroxytetrahydrobiopterin dehydratase: tsl1825.
  Chorismate => 4-Amino-4-deoxychorismate. Chorismate + L-Glutamine <=> 4-Amino-4-deoxychorismate + L-Glutamate (R01716, EC 2.6.1.85). Catalysed by para-aminobenzoate synthetase component I: trpE (tlr0285).
  THF-polyglutamate <=> THF-polyglutamate. ATP + THF-polyglutamate(n) + L-Glutamate <=> ADP + Orthophosphate + THF-polyglutamate(n+1) (R04241, EC 6.3.2.17). Catalysed by dihydrofolate synthase / folylpolyglutamate synthase: folC.

Modules complete in this genome:
  PreQ1 biosynthesis, GTP => 7-Aminomethyl-7-deazaguanine (M00988)
